Multi-process regulation > SnRK1-kinase regulatory system > SnRK1 protein kinase complex > catalytic subunit alpha
Chara braunii, MapMan bin assignment (PLAZA 5.0)

Identifier: 27.3.1.1
Parent bin: Multi-process regulation > SnRK1-kinase regulatory system > SnRK1 protein kinase complex

Genes assigned to this bin (1):
- CBR_g19224
